Organism: Hypericibacter adhaerens. Proteins placed by automatic annotation (unreviewed entries).

Sub-pathway: glutathione from L-cysteine and L-glutamate
Step 2 of 2: glutathione synthase (EC 6.3.2.3). Genes: gshB (FRZ61_49860, A0A5J6N579)
  gamma-L-glutamyl-L-cysteine + glycine + ATP = glutathione + ADP + phosphate + H(+) [RHEA:13557]

Pathway: glutathione biosynthesis (sulfur metabolism) in Hypericibacter adhaerens.
